Organism: Ideonella livida. Proteins placed by automatic annotation (unreviewed entries).

Sub-pathway: 7,8-dihydroneopterin triphosphate from GTP
Step 1 of 1: GTP cyclohydrolase I (EC 3.5.4.16). Genes: G3A44_07065 (A0A7C9PFZ5)
  GTP + H2O = 7,8-dihydroneopterin 3'-triphosphate + formate + H(+) [RHEA:17473]

Pathway: 7,8-dihydroneopterin triphosphate biosynthesis (cofactor biosynthesis) in Ideonella livida.
